Chondroitin sulfate biosynthesis in Erithacus rubecula

Class: Glycan metabolism. Proteins placed by automatic annotation (unreviewed entries).

Member: protein xylosyltransferase (EC 2.4.2.26). Genes: Xylt2 (ERIRUB_R12028, A0A7K7GKQ4), Xylt1 (ERIRUB_R01731, A0A7K7H474)
  L-seryl-[protein] + UDP-alpha-D-xylose = 3-O-(beta-D-xylosyl)-L-seryl-[protein] + UDP + H(+) [RHEA:50192]
